Ligand: THPO
Organism: Sus scrofa
Protein name: Thrombopoietin (Fragment)

Receptors in cell-cell communication lists:
1. MPL: listed by ConnectomeDB2025; inferred from the human pair; PMID 37633268